L-lysine biosynthesis via DAP pathway in Peptoniphilus harei ACS-146-V-Sch2b

Class: Amino-acid biosynthesis. Proteins placed by automatic annotation (unreviewed entries).

Sub-pathway: (S)-tetrahydrodipicolinate from L-aspartate
Step 1 of 4: aspartate kinase (EC 2.7.2.4). Genes: HMPREF9286_0804 (E4L0G1)
  L-aspartate + ATP = 4-phospho-L-aspartate + ADP [RHEA:23776]
Step 2 of 4: aspartate-semialdehyde dehydrogenase (EC 1.2.1.11). Genes: asd (HMPREF9286_0805, E4L0G2)
  L-aspartate 4-semialdehyde + phosphate + NADP(+) = 4-phospho-L-aspartate + NADPH + H(+) [RHEA:24284]
